MapMan bin: Chromatin organisation > post-translational histone modification > histone acetylation > NuA4 histone acetyltransferase complex > Piccolo module > component EAF6
Species: Chara braunii
Database: MapMan bin assignment (PLAZA 5.0)
Identifier: 12.3.1.1.1.2
Parent bin: Chromatin organisation > post-translational histone modification > histone acetylation > NuA4 histone acetyltransferase complex > Piccolo module

Genes assigned to this bin (1):
- CBR_g31961
